PWY-5386-1 in Hapterophycus canaliculatus
Subsystem of phaeogem Hapterophycus canaliculatus MALE, a genome-scale metabolic model of Hapterophycus canaliculatus. It holds 3 reactions and 26 genes.

reaction | equation | compartment | EC | gene rule | PMID
GLYOXI-RXN: (R)-S-Lactoylglutathione methylglyoxal-lyase (isomerizing) | (R)-S-lactoylglutathione ⇌ methylglyoxal + glutathione | cytosol | - | (H_canaliculatus_M_contigs11649_1_1) or (H_canaliculatus_M_contigs18594_2_1) or (H_canaliculatus_M_contigs9714_1_1 and H_canaliculatus_M_contigs58474_1_1) or (H_canaliculatus_M_contigs1099_3_1) or (H_canaliculatus_M_contigs7702_1_1) or (H_canaliculatus_M_contigs13036_1_2) or (H_canaliculatus_M_contigs58474_1_1) or (H_canaliculatus_M_contigs4805_2_1) or (H_canaliculatus_M_contigs18594_1_1) or (H_canaliculatus_M_contigs1659_1_1) or (H_canaliculatus_M_contigs18594_1_1 and H_canaliculatus_M_contigs18594_2_1) or (H_canaliculatus_M_contigs9714_1_1) | -
GLYOXII-RXN: S-(2-Hydroxyacyl)glutathione hydrolase | (R)-S-lactoylglutathione + H2O → H+ + glutathione + (R)-lactate | cytosol | - | (H_canaliculatus_M_contigs6566_2_1) or (H_canaliculatus_M_contigs16961_1_1) or (H_canaliculatus_M_contigs31584_1_1 and H_canaliculatus_M_contigs52413_1_1) | -
D-LACTATE-DEHYDROGENASE-CYTOCHROME-RXN: D-lactate dehydrogenase (cytochrome) | 2 an oxidized c-type cytochrome + (R)-lactate → pyruvate + 2 a reduced c-type cytochrome + 2 H+ | cytosol | - | (H_canaliculatus_M_contigs49795_1_1) or (H_canaliculatus_M_contigs20035_1_1) or (H_canaliculatus_M_contigs35484_1_1) or (H_canaliculatus_M_contigs45561_1_1 and H_canaliculatus_M_contigs20035_1_1 and H_canaliculatus_M_contigs49795_1_1) or (H_canaliculatus_M_contigs40255_1_1) or (H_canaliculatus_M_contigs30107_1_1) or (H_canaliculatus_M_contigs35484_1_1 and H_canaliculatus_M_contigs2099_1_1 and H_canaliculatus_M_contigs48579_1_1 and H_canaliculatus_M_contigs43396_1_1 and H_canaliculatus_M_contigs49987_1_1 and H_canaliculatus_M_contigs40255_1_1 and H_canaliculatus_M_contigs24446_1_1) or (H_canaliculatus_M_contigs17455_1_1) or (H_canaliculatus_M_contigs48579_1_1 and H_canaliculatus_M_contigs2099_1_1) | -